A KEGG organism pathway
Organism: Scophthalmus maximus (turbot) (Eukaryotes > Animals > Fishes > other Teleostei)
The steps and any description are KEGG's general ones. This genome's genes are matched to them by orthology.

Interactions and regulation (reference wiring, genes placed by orthology):
* The complex of 118309528 [ATRIP] + atr phosphorylates fancm, 118314854 [FANCA], fancg and fanci.
* fancm binds faap24 and cenps/cenpx.
* faap24 binds telo2.
* telo2 activates atr.
* atr phosphorylates 118287266 [BRCA1].
* The complex of usp1 + 118310659 [WDR48] inhibits fancl.
* The complex of fancm + fancg + fancl + faap100 + 118314854 [FANCA] + fancb + ube2t + cenps/cenpx + fancc + faap24 + hes4/hes1/118310287 [HES1] + fance + fancf ubiquitinates fanci and fancd2.
* fancd2 activates brca2 and fan1.
* brca2 activates rad51.
* fan1 activates the complex of mlh1 + pms2.
* The complex of blm + rmi1 + rmi2 + top3a/top3b binds fancm and rpa1 group (rpa1, rpa2, rpa3, 118300822 [RFA1], 118310934 [RFA2]).
* brip1 binds the complex of palb2 + brca2.
* brip1 activates the complex of mlh1 + pms2.
* The complex of palb2 + brca2 activates rad51c.

Genes:
* rev3l (118289889): DNA polymerase zeta catalytic subunit [K02350; EC 2.7.7.7]
* top3a (118288694): DNA topoisomerase 3-alpha [K03165; EC 5.6.2.1]
* top3b (118314471): DNA topoisomerase 3-beta-1 [K03165; EC 5.6.2.1]
* polh (118283631): DNA polymerase eta isoform X1 [K03509; EC 2.7.7.7]
* poli (118313479): DNA polymerase iota isoform X1 [K03510; EC 2.7.7.7]
* polk (118314596): DNA polymerase kappa isoform X1 [K03511; EC 2.7.7.7]
* rev1 (118320448): DNA repair protein REV1 [K03515; EC 2.7.7.-]
* rad51 (118289877): DNA repair protein RAD51 homolog 1 [K04482]
* 118310287: transcription factor HES-1-like [K06054]
* hes4 (118317417): hairy-related 9 isoform X1 [K06054]
* hes1 (118318344): hairy-related 6 isoform X1 [K06054]
* atr (118286109): serine/threonine-protein kinase ATR [K06640; EC 2.7.11.1]
* rpa1 (118299542): replication protein A 70 kDa DNA-binding subunit isoform X1 [K07466]
* 118300822: replication protein A 70 kDa DNA-binding subunit isoform X1 [K07466]
* mlh1 (118283625): DNA mismatch repair protein Mlh1 [K08734]
* brca2 (118299074): breast cancer type 2 susceptibility protein [K08775]
* mus81 (118284636): crossover junction endonuclease MUS81 [K08991; EC 3.1.22.-]
* slx4 (118312151): structure-specific endonuclease subunit SLX4 isoform X2 [K10484]
* 118287266: breast cancer type 1 susceptibility protein homolog [K10605; EC 2.3.2.27]
* fancl (118283572): E3 ubiquitin-protein ligase FANCL isoform X1 [K10606; EC 2.3.2.27]
* rpa2 (118300019): replication protein A 32 kDa subunit isoform X1 [K10739]
* 118310934: replication protein A 32 kDa subunit-like isoform X1 [K10739]
* rpa3 (118291656): replication protein A 14 kDa subunit [K10740]
* ercc4 (118287925): DNA repair endonuclease XPF [K10848; EC 3.1.-.-]
* ercc1 (118283203): DNA excision repair protein ERCC-1 [K10849]
* pms2 (118288129): mismatch repair endonuclease PMS2 [K10858]
* rad51c (118316930): DNA repair protein RAD51 homolog 3 [K10870]
* eme1 (118287831): crossover junction endonuclease EME1 [K10882; EC 3.1.22.-]
* 118314854: Fanconi anemia group A protein [K10888]
* fancb (118283085): Fanconi anemia group B protein isoform X1 [K10889]
* fancc (118313968): Fanconi anemia group C protein isoform X1 [K10890]
* fancd2 (118309939): Fanconi anemia group D2 protein isoform X1 [K10891]
* fance (118316217): Fanconi anemia group E protein [K10892]
* fancf (118315266): Fanconi anemia group F protein isoform X1 [K10893]
* fancg (118313822): Fanconi anemia group G protein isoform X1 [K10894]
* fanci (118315903): Fanconi anemia group I protein isoform X1 [K10895]
* fancm (118285890): Fanconi anemia group M protein isoform X1 [K10896]
* palb2 (118312289): partner and localizer of BRCA2 [K10897]
* faap24 (118315891): Fanconi anemia core complex-associated protein 24 [K10898]
* blm (118315001): Bloom syndrome protein homolog isoform X1 [K10901; EC 5.6.2.4]
* 118309528: ATR-interacting protein isoform X1 [K10905]
* rmi1 (118313414): recQ-mediated genome instability protein 1 [K10990]
* faap100 (118288128): Fanconi anemia core complex-associated protein 100 [K10993]
* telo2 (118287920): telomere length regulation protein TEL2 homolog [K11137]
* cenps (118309991): centromere protein S isoform X1 [K11511]
* usp1 (118318685): ubiquitin carboxyl-terminal hydrolase 1 isoform X1 [K11832; EC 3.4.19.12]
* ube2t (118316718): ubiquitin-conjugating enzyme E2 T [K13960; EC 2.3.2.23]
* slx1b (118302844): structure-specific endonuclease subunit SLX1 isoform X1 [K15078; EC 3.6.1.-]
* cenpx (118289336): centromere protein X [K15360]
* 118310659: WD repeat-containing protein 48 isoform X1 [K15361]
* brip1 (118299103): Fanconi anemia group J protein isoform X1 [K15362; EC 5.6.2.3]
* fan1 (118314716): fanconi-associated nuclease 1 [K15363; EC 3.1.21.-, 3.1.4.1]
* rmi2 (118288362): recQ-mediated genome instability protein 2 [K15365]
* poln (118290095): DNA polymerase nu isoform X1 [K16618; EC 2.7.7.7]

The pathway described above: Fanconi anemia pathway - Scophthalmus maximus (turbot)
KEGG pathway smau03460
Class: Genetic Information Processing > Replication and repair

The Fanconi anemia pathway is required for the efficient repair of damaged DNA, especially interstrand cross-links (ICLs). DNA ICL is directly recognized by FANCM and associated proteins, that recruit the FA core complex. The FA core complex monoubiquitinates FANCD2 and FANCI. The monoubiquitinated FANCD2/FANCI becomes an active form and interacts with a series of DNA repair proteins and facilitates downstream repair pathways. Fanconi anemia is caused by mutations in one of at least 13 FA genes and is characterized by congenital growth abnormalities, bone marrow failure and cancer predisposition.
